Taurine and hypotaurine metabolism - Chitinimonas arctica
KEGG pathway cari00430
Organism: Chitinimonas arctica (Prokaryotes > Bacteria > Betaproteobacteria > Chitinimonas)
Genes are placed on KEGG's reference pathway by orthology. The organism may not use every step.
Class: Metabolism > Metabolism of other amino acids

Reactions
Acetyl phosphate <=> Acetate. ATP + Acetate <=> ADP + Acetyl phosphate (R00315, EC 2.7.2.1). Catalysed by acetate kinase: FNU76_04200.
L-Glutamate => 2-Oxoglutarate. L-Glutamate + NAD+ + H2O <=> 2-Oxoglutarate + Ammonia + NADH + H+ (R00243, EC 1.4.1.2). Catalysed by glutamate dehydrogenase: FNU76_01480.
L-Alanine <=> Pyruvate. L-Alanine + NAD+ + H2O <=> Pyruvate + Ammonia + NADH + H+ (R00396, EC 1.4.1.1). Catalysed by alanine dehydrogenase: ald (FNU76_16195).

Modules complete in this genome
Phosphate acetyltransferase-acetate kinase pathway, acetyl-CoA => acetate (M00579)
